Fatty Acid Degradation in Acidovorax delafieldii CCH4 A2
Subsystem of EMBL GEMs Acidovorax delafieldii CCH4 A2, a genome-scale metabolic model of Acidovorax delafieldii CCH4 A2. It holds 3 reactions and 6 genes.
The model file names no subsystems; reactions are grouped by the subsystem or pathway that their identifiers have in BiGG, VMH, KEGG or MetaCyc, so a group may be only a fragment of its pathway.

1. Acyl-CoA dehydrogenase (butanoyl-CoA), EC 1.3.99.2
   Crotonoyl-CoA + H+ + Nicotinamide adenine dinucleotide - reduced → Butanoyl-CoA + Nicotinamide adenine dinucleotide  (cytosol)
   Genes: WP_060976961.1 or WP_060978816.1 or WP_060979715.1

2. Acyl-CoA dehydrogenase (hexanoyl-CoA), EC 1.3.1.44
   H+ + Trans-Hex-2-enoyl-CoA + Nicotinamide adenine dinucleotide - reduced → Hexanoyl-CoA (n-C6:0CoA) + Nicotinamide adenine dinucleotide  (cytosol)
   Genes: WP_060976961.1 or WP_060979715.1

3. Fatty acid  CoA ligase  tetradecanoate
   ATP + Coenzyme A + Tetradecanoate (n-C14:0) → AMP + Diphosphate + Tetradecanoyl-CoA (n-C14:0CoA)  (cytosol)
   Genes: WP_060978230.1 or WP_060978270.1 or WP_060978977.1

Genes: WP_060976961.1, WP_060978816.1, WP_060979715.1, WP_060978230.1, WP_060978270.1, WP_060978977.1